Organism: Candidatus Nitrospira inopinata. Proteins placed by automatic annotation (unreviewed entries).

Member: 6-carboxytetrahydropterin synthase (EC 4.1.2.50). Genes: NITINOP_0531 (A0A0S4KM61), pts (NITINOP_0975, A0A0S4KS13)
  7,8-dihydroneopterin 3'-triphosphate + H2O = 6-carboxy-5,6,7,8-tetrahydropterin + triphosphate + acetaldehyde + 2 H(+) [RHEA:27966]
Member: 7-carboxy-7-deazaguanine synthase (EC 4.3.99.3). Genes: queE (NITINOP_1098, A0A0S4KRX6)
  6-carboxy-5,6,7,8-tetrahydropterin + H(+) = 7-carboxy-7-carbaguanine + NH4(+) [RHEA:27974]
Member: 7-cyano-7-deazaguanine synthase (EC 6.3.4.20). Genes: queC (NITINOP_3214, A0A0S4KY62)
  7-carboxy-7-carbaguanine + NH4(+) + 2 ATP = 7-cyano-7-carbaguanine + 2 AMP + 2 diphosphate + 2 H(+) [RHEA:27982]

Pathway: 7-cyano-7-deazaguanine biosynthesis (purine metabolism) in Candidatus Nitrospira inopinata.
